MapMan bin: Protein biosynthesis > ribosome biogenesis > large ribosomal subunit (LSU) > LSU processome > pre-60S ribosomal subunit nuclear assembly > assembly factor (EBP2)
Species: Cucumis sativus L.
Database: MapMan bin assignment (PLAZA 5.0)
Identifier: 17.1.2.2.1.5
Parent bin: Protein biosynthesis > ribosome biogenesis > large ribosomal subunit (LSU) > LSU processome > pre-60S ribosomal subunit nuclear assembly

Genes assigned to this bin (1):
- CsaV3_5G005400
